Tetrahydrofolate interconversion in Terriglobus saanensis SP1PR4

Class: One-carbon metabolism. Proteins placed by automatic annotation (unreviewed entries).

Member: glycine hydroxymethyltransferase (EC 2.1.2.1). Genes: glyA (AciPR4_4070, E8V4J4)
  (6R)-5,10-methylene-5,6,7,8-tetrahydrofolate + glycine + H2O = (6S)-5,6,7,8-tetrahydrofolate + L-serine [RHEA:15481]
Member: methenyltetrahydrofolate cyclohydrolase (EC 3.5.4.9); methylenetetrahydrofolate dehydrogenase (NADP(+)) (EC 1.5.1.5). Genes: folD (AciPR4_0501, E8V361)
  (6R)-5,10-methenyltetrahydrofolate + H2O = (6R)-10-formyltetrahydrofolate + H(+) [RHEA:23700]
  (6R)-5,10-methylene-5,6,7,8-tetrahydrofolate + NADP(+) = (6R)-5,10-methenyltetrahydrofolate + NADPH [RHEA:22812]
Other members. Genes: AciPR4_1320 (E8UZC6)
